Tetrahydrofolate biosynthesis in Leptobacterium flavescens

Class: Cofactor biosynthesis. Proteins placed by automatic annotation (unreviewed entries).

Sub-pathway: 2-amino-4-hydroxy-6-hydroxymethyl-7,8-dihydropteridine diphosphate from 7,8-dihydroneopterin triphosphate
Step 3 of 4: dihydroneopterin aldolase (EC 4.1.2.25). Genes: folB (GWK08_07470, A0A6P0UQY2)
  7,8-dihydroneopterin = 6-hydroxymethyl-7,8-dihydropterin + glycolaldehyde [RHEA:10540]

Sub-pathway: 7,8-dihydrofolate from 2-amino-4-hydroxy-6-hydroxymethyl-7,8-dihydropteridine diphosphate and 4-aminobenzoate
Step 1 of 2: dihydropteroate synthase (EC 2.5.1.15). Genes: folP (GWK08_17830, A0A6P0UU08)
  (7,8-dihydropterin-6-yl)methyl diphosphate + 4-aminobenzoate = 7,8-dihydropteroate + diphosphate [RHEA:19949]

Sub-pathway: 5,6,7,8-tetrahydrofolate from 7,8-dihydrofolate
Step 1 of 1: dihydrofolate reductase (EC 1.5.1.3). Genes: GWK08_03865 (A0A6P0UH30)
  (6S)-5,6,7,8-tetrahydrofolate + NADP(+) = 7,8-dihydrofolate + NADPH + H(+) [RHEA:15009]

Not placed at a step:
Other members. Genes: folK (GWK08_04015, A0A6P0UH57)
